A KEGG organism pathway
Organism: Listeria welshimeri (Prokaryotes > Bacteria > Bacilli > Listeria)
Projected from a reference pathway through KEGG orthologs, so not all of it need apply to this organism.

[Reactions]
UDP-N-acetyl-alpha-D-glucosamine => UDP-N-acetyl-3-(1-carboxyvinyl)-D-glucosamine. Phosphoenolpyruvate + UDP-N-acetyl-alpha-D-glucosamine <=> UDP-N-acetyl-3-(1-carboxyvinyl)-D-glucosamine + Orthophosphate (R00660, EC 2.5.1.7). Catalysed by UDP-N-acetylglucosamine 1-carboxyvinyltransferase: murA-1 (lwe2474), murA-2 (lwe2502).
UDP-N-acetyl-3-(1-carboxyvinyl)-D-glucosamine => UDP-N-acetylmuramate. UDP-N-acetylmuramate + NAD+ <=> UDP-N-acetyl-3-(1-carboxyvinyl)-D-glucosamine + NADH + H+ (R03191, EC 1.3.1.98). Catalysed by UDP-N-acetylmuramate dehydrogenase: murB (lwe1437).
UDP-N-acetylmuramate => UDP-N-acetylmuramoyl-L-alanine. ATP + UDP-N-acetylmuramate + L-Alanine <=> ADP + Orthophosphate + UDP-N-acetylmuramoyl-L-alanine (R03193, EC 6.3.2.8). Catalysed by UDP-N-acetylmuramate--alanine ligase: murC (lwe1621).
UDP-N-acetylmuramoyl-L-alanine => UDP-N-acetylmuramoyl-L-alanyl-D-glutamate. ATP + UDP-N-acetylmuramoyl-L-alanine + D-Glutamate <=> ADP + Orthophosphate + UDP-N-acetylmuramoyl-L-alanyl-D-glutamate (R02783, EC 6.3.2.9). Catalysed by UDP-N-acetylmuramoylalanine--D-glutamate ligase: murD (lwe2050).
UDP-N-acetylmuramoyl-L-alanyl-gamma-D-glutamyl-L-lysine + D-Alanyl-D-alanine => UDPMurNAc(oyl-L-Ala-D-gamma-Glu-L-Lys-D-Ala-D-Ala). ATP + UDP-N-acetylmuramoyl-L-alanyl-gamma-D-glutamyl-L-lysine + D-Alanyl-D-alanine <=> ADP + Orthophosphate + UDPMurNAc(oyl-L-Ala-D-gamma-Glu-L-Lys-D-Ala-D-Ala) (R04573, EC 6.3.2.10). Catalysed by UDP-N-acetylmuramoyl-tripeptide--D-alanyl-D-alanine ligase: murF (lwe0849).
UDPMurNAc(oyl-L-Ala-D-gamma-Glu-L-Lys-D-Ala-D-Ala) + di-trans,poly-cis-Undecaprenyl phosphate => MurAc(oyl-L-Ala-D-gamma-Glu-L-Lys-D-Ala-D-Ala)-diphospho-undecaprenol. UDPMurNAc(oyl-L-Ala-D-gamma-Glu-L-Lys-D-Ala-D-Ala) + di-trans,poly-cis-Undecaprenyl phosphate <=> UMP + MurAc(oyl-L-Ala-D-gamma-Glu-L-Lys-D-Ala-D-Ala)-diphospho-undecaprenol (R05629, EC 2.7.8.13). Catalysed by phospho-N-acetylmuramoyl-pentapeptide-transferase: mraY (lwe2051).
MurAc(oyl-L-Ala-D-gamma-Glu-L-Lys-D-Ala-D-Ala)-diphospho-undecaprenol => Undecaprenyl-diphospho-N-acetylmuramoyl-(N-acetylglucosamine)-L-alanyl-gamma-D-glutamyl-L-lysyl-D-alanyl-D-alanine. MurAc(oyl-L-Ala-D-gamma-Glu-L-Lys-D-Ala-D-Ala)-diphospho-undecaprenol + UDP-N-acetyl-alpha-D-glucosamine <=> Undecaprenyl-diphospho-N-acetylmuramoyl-(N-acetylglucosamine)-L-alanyl-gamma-D-glutamyl-L-lysyl-D-alanyl-D-alanine + UDP (R05662, EC 2.4.1.227). Catalysed by UDP-N-acetylglucosamine--N-acetylmuramyl-(pentapeptide) pyrophosphoryl-undecaprenol N-acetylglucosamine transferase: murG (lwe2049).
UDP-N-acetylmuramoyl-L-alanyl-D-glutamate => UDP-N-acetylmuramoyl-L-alanyl-gamma-D-glutamyl-meso-2,6-diaminopimelate. ATP + UDP-N-acetylmuramoyl-L-alanyl-D-glutamate + meso-2,6-Diaminoheptanedioate <=> ADP + Orthophosphate + UDP-N-acetylmuramoyl-L-alanyl-gamma-D-glutamyl-meso-2,6-diaminopimelate (R02788, EC 6.3.2.13). Catalysed by UDP-N-acetylmuramoyl-L-alanyl-D-glutamate--2,6-diaminopimelate ligase: murE (lwe2052).
UDP-N-acetylmuramoyl-L-alanyl-gamma-D-glutamyl-meso-2,6-diaminopimelate + D-Alanyl-D-alanine => UDP-N-acetylmuramoyl-L-alanyl-D-glutamyl-6-carboxy-L-lysyl-D-alanyl-D-alanine. ATP + UDP-N-acetylmuramoyl-L-alanyl-gamma-D-glutamyl-meso-2,6-diaminopimelate + D-Alanyl-D-alanine <=> ADP + Orthophosphate + UDP-N-acetylmuramoyl-L-alanyl-D-glutamyl-6-carboxy-L-lysyl-D-alanyl-D-alanine (R04617, EC 6.3.2.10). Catalysed by UDP-N-acetylmuramoyl-tripeptide--D-alanyl-D-alanine ligase: murF.
UDP-N-acetylmuramoyl-L-alanyl-D-glutamyl-6-carboxy-L-lysyl-D-alanyl-D-alanine + di-trans,poly-cis-Undecaprenyl phosphate => Undecaprenyl-diphospho-N-acetylmuramoyl-L-alanyl-D-glutamyl-meso-2,6-diaminopimeloyl-D-alanyl-D-alanine. UDP-N-acetylmuramoyl-L-alanyl-D-glutamyl-6-carboxy-L-lysyl-D-alanyl-D-alanine + di-trans,poly-cis-Undecaprenyl phosphate <=> UMP + Undecaprenyl-diphospho-N-acetylmuramoyl-L-alanyl-D-glutamyl-meso-2,6-diaminopimeloyl-D-alanyl-D-alanine (R05630, EC 2.7.8.13). Catalysed by phospho-N-acetylmuramoyl-pentapeptide-transferase: mraY.
Undecaprenyl-diphospho-N-acetylmuramoyl-L-alanyl-D-glutamyl-meso-2,6-diaminopimeloyl-D-alanyl-D-alanine => Undecaprenyl-diphospho-N-acetylmuramoyl-(N-acetylglucosamine)-L-alanyl-D-glutamyl-meso-2,6-diaminopimeloyl-D-alanyl-D-alanine. Undecaprenyl-diphospho-N-acetylmuramoyl-L-alanyl-D-glutamyl-meso-2,6-diaminopimeloyl-D-alanyl-D-alanine + UDP-N-acetyl-alpha-D-glucosamine <=> Undecaprenyl-diphospho-N-acetylmuramoyl-(N-acetylglucosamine)-L-alanyl-D-glutamyl-meso-2,6-diaminopimeloyl-D-alanyl-D-alanine + UDP (R05032, EC 2.4.1.227). Catalysed by UDP-N-acetylglucosamine--N-acetylmuramyl-(pentapeptide) pyrophosphoryl-undecaprenol N-acetylglucosamine transferase: murG.
UDP-N-acetyl-3-(1-carboxyvinyl)-D-glucosamine => UDP-N-acetylmuramate. UDP-N-acetylmuramate + NADP+ <=> UDP-N-acetyl-3-(1-carboxyvinyl)-D-glucosamine + NADPH + H+ (R03192, EC 1.3.1.98). Catalysed by UDP-N-acetylmuramate dehydrogenase: murB.
D-Alanine <=> D-Alanyl-D-alanine. ATP + 2 D-Alanine <=> ADP + Orthophosphate + D-Alanyl-D-alanine (R01150, EC 6.3.2.4). Catalysed by D-alanine-D-alanine ligase: ddlA (lwe0848).
di-trans,poly-cis-Undecaprenol => di-trans,poly-cis-Undecaprenyl phosphate. ATP + di-trans,poly-cis-Undecaprenol <=> ADP + di-trans,poly-cis-Undecaprenyl phosphate (R05626, EC 2.7.1.66). Catalysed by undecaprenol kinase: dgkA (lwe1479).
trans,trans-Farnesyl diphosphate => di-trans,poly-cis-Undecaprenyl diphosphate. trans,trans-Farnesyl diphosphate + 8 Isopentenyl diphosphate <=> di-trans,poly-cis-Undecaprenyl diphosphate + 8 Diphosphate (R06447, EC 2.5.1.31). Catalysed by undecaprenyl diphosphate synthase: uppS (lwe1330).
di-trans,poly-cis-Undecaprenyl diphosphate => di-trans,poly-cis-Undecaprenyl phosphate. di-trans,poly-cis-Undecaprenyl diphosphate + H2O <=> di-trans,poly-cis-Undecaprenyl phosphate + Orthophosphate (R05627, EC 3.6.1.27). Catalysed by undecaprenyl-diphosphatase: lwe1639, lwe2037.

[Other genes on the map]
lwe1911: penicillin-binding protein [K05366; EC 2.4.99.28, 3.4.16.4]
lwe2246: penicillin-binding protein [K12555; EC 2.4.99.28, 3.4.16.4]
pbpB (lwe2053): penicillin-binding protein [K08724]
lwe1455: transpeptidase, penicillin binding protein [K21465]
lwe2701: D-alanyl-D-alanine carboxypeptidase [K07258; EC 3.4.16.4]
lwe1874: D-alanyl-D-alanine carboxypeptidase family protein [K07260; EC 3.4.17.14]

Name of this pathway: Peptidoglycan biosynthesis - Listeria welshimeri
KEGG pathway lwe00550
Class: Metabolism > Glycan biosynthesis and metabolism
